Organism: Mus musculus
Category: Metabolite Pathway / Metabolic

Reactions and transport
1. Adenosine triphosphate + Guanosine diphosphate <=> Adenosine diphosphate + Guanosine triphosphate; catalyst: Thioredoxin domain-containing protein 3 (Nme8); EC 2.7.4.6; in Cytoplasm
2. Guanosine triphosphate + Water => Guanosine diphosphate + Phosphate; EC 3.6.1.5; in Cell Membrane
3. Adenosine monophosphate + Adenosine triphosphate => 2 Adenosine diphosphate; in Cytoplasm
4. Water + Guanosine diphosphate => Phosphate + Guanosine monophosphate; in Endoplasmic Reticulum Membrane
5. Guanosine monophosphate + Adenosine triphosphate <=> Adenosine diphosphate + Guanosine diphosphate; EC 2.7.4.8; in Cytoplasm
6. Guanosine monophosphate + Pyrophosphate <=> Phosphoribosyl pyrophosphate + Guanine; catalyst: Hypoxanthine-guanine phosphoribosyltransferase, Adenine phosphoribosyltransferase; EC 2.4.2.7; in Cytoplasm
7. Water + Guanine => Ammonia + Xanthine; catalyst: Guanine deaminase; EC 3.5.4.3; in Cytoplasm
8. Xanthine + Water + NAD => NADH + Uric acid; catalyst: Xanthine dehydrogenase/oxidase (Xdh); in Peroxisome
9. Guanosine monophosphate + Water => Guanosine + Phosphoric acid; catalyst: Cytosolic purine 5'-nucleotidase; EC 3.1.3.5; in Cytoplasm
10. Guanosine + Phosphate <=> Ribose 1-phosphate + Guanine; catalyst: Purine nucleoside phosphorylase; EC 2.4.2.1; in Cytoplasm
11. Water + Diguanosine tetraphosphate => Guanosine monophosphate + Guanosine triphosphate; EC 3.6.1.17; in Cytoplasm
12. Adenosine triphosphate => cAMP + Pyrophosphate; in Cytoplasm
13. Water + cAMP => Adenosine monophosphate; catalyst: cAMP-specific 3',5'-cyclic phosphodiesterase 4D (Pde4d); EC 3.1.4.53; in Cytoplasm
14. Water + Adenosine => Inosine + Ammonia; EC 3.5.4.4; in Cytoplasm
15. Inosine + Phosphate <=> Ribose 1-phosphate + Hypoxanthine; catalyst: Purine nucleoside phosphorylase; EC 2.4.2.1; in Cytoplasm
16. Hypoxanthine + Oxygen + Water => Xanthine + Hydrogen peroxide; catalyst: Xanthine dehydrogenase/oxidase (Xdh); in Peroxisome
17. Adenosine + Phosphate <=> Ribose 1-phosphate + Adenine; catalyst: Purine nucleoside phosphorylase; EC 2.4.2.1; in Cytoplasm
18. Adenosine monophosphate + Water <=> Inosinic acid + Ammonia; catalyst: AMP deaminase 1; EC 3.5.4.6; in Cytoplasm
19. L-Aspartic acid + Inosinic acid + Guanosine triphosphate <=> Adenylsuccinic acid + Phosphate + Guanosine diphosphate; catalyst: Adenylosuccinate synthetase isozyme 2 (Adss1); EC 6.3.4.4; in Cytoplasm
20. Adenylsuccinic acid <=> Fumaric acid + Adenosine monophosphate; catalyst: Adenylosuccinate lyase (Adsl); EC 4.3.2.2; in Cytoplasm
21. Inosinic acid + Water <=> Phosphoribosyl formamidocarboxamide; catalyst: Bifunctional purine biosynthesis protein PURH (Atic); in Cytoplasm
22. Inosinic acid + Ammonia + NADP <=> Guanosine monophosphate + NADPH; catalyst: GMP reductase 1; EC 1.7.1.7; in Cytoplasm
23. Inosinic acid + Water + NAD => NADH + Xanthylic acid; catalyst: Inosine-5'-monophosphate dehydrogenase 1; EC 1.1.1.205; in Cytoplasm
24. Water + Xanthylic acid => Xanthosine + Phosphate; catalyst: Cytosolic purine 5'-nucleotidase; EC 3.1.3.5; in Cytoplasm
25. Xanthosine + Phosphate <=> Ribose 1-phosphate + Xanthine; catalyst: Purine nucleoside phosphorylase; EC 2.4.2.1; in Cytoplasm
26. Adenosine triphosphate + Ammonia + Xanthylic acid => Adenosine monophosphate + Guanosine monophosphate + Pyrophosphate; catalyst: GMP synthase [glutamine-hydrolyzing] (Gmps); EC 6.3.5.2; in Cytoplasm
27. Xanthylic acid + Pyrophosphate <=> Phosphoribosyl pyrophosphate + Xanthine; catalyst: Hypoxanthine-guanine phosphoribosyltransferase; EC 2.4.2.8; in Cytoplasm
28. Inosinic acid + Water => Inosine + Phosphate; catalyst: Cytosolic purine 5'-nucleotidase; EC 3.1.3.5; in Cytoplasm
29. Inosinic acid + Pyrophosphate <=> Hypoxanthine + Phosphoribosyl pyrophosphate; catalyst: Hypoxanthine-guanine phosphoribosyltransferase; EC 2.4.2.8; in Cytoplasm
30. Adenosine monophosphate + Pyrophosphate <=> Phosphoribosyl pyrophosphate + Adenine; catalyst: Adenine phosphoribosyltransferase; EC 2.4.2.7; in Cytoplasm
31. Water + Adenosine diphosphate <=> Adenosine monophosphate + Phosphoric acid; in Endoplasmic Reticulum Membrane
32. Adenosine triphosphate + Water => Adenosine diphosphate + Phosphoric acid; catalyst: Peroxisome assembly factor 2 (Pex6); EC 3.6.1.3; in Peroxisome
33. Deoxyadenosine monophosphate + Water <=> Deoxyadenosine + Phosphoric acid; catalyst: Cytosolic purine 5'-nucleotidase; EC 3.1.3.5; in Cytoplasm
34. Deoxyadenosine + Phosphate <=> Deoxyribose 1-phosphate + Adenine; catalyst: Purine nucleoside phosphorylase; EC 2.4.2.1; in Cytoplasm
35. Deoxyadenosine + Water <=> Deoxyinosine + Ammonia; EC 3.5.4.4; in Cytoplasm
36. Deoxyinosine + Phosphate <=> Deoxyribose 1-phosphate + Hypoxanthine; catalyst: Purine nucleoside phosphorylase; EC 2.4.2.1; in Cytoplasm
37. Deoxyadenosine monophosphate + Adenosine triphosphate <=> Adenosine diphosphate + dADP; in Cytoplasm
38. dADP + Thioredoxin, mitochondrial (Txn2) + Water <=> Adenosine diphosphate + Thioredoxin, mitochondrial (Txn2); catalyst: Ribonucleoside-diphosphate reductase 1 (Rrm2b, Rrm1); EC 1.17.4.1; in Cytosol
39. dADP + Phosphate => Deoxyadenosine triphosphate + Water; in Endoplasmic Reticulum
40. Adenosine triphosphate + dADP <=> Deoxyadenosine triphosphate + Adenosine diphosphate; catalyst: Thioredoxin domain-containing protein 3 (Nme8); EC 2.7.4.6; in Cytoplasm
41. Guanosine triphosphate => Guanosine 2',3'-cyclic phosphate + Pyrophosphate; catalyst: Guanylate cyclase; EC 4.6.1.2; in Cytoplasm
42. Water + Guanosine 2',3'-cyclic phosphate => Guanosine monophosphate; catalyst: cAMP and cAMP-inhibited cGMP 3',5'-cyclic phosphodiesterase 10A (Pde6a); in Cytoplasm
43. Glycine + 5-Phosphoribosylamine + Adenosine triphosphate => Adenosine diphosphate + Phosphate + Glycineamideribotide; catalyst: Trifunctional purine biosynthetic protein adenosine-3 (Gart); in Cytoplasm
44. 10-Formyltetrahydrofolate + Glycineamideribotide => 5'-Phosphoribosyl-N-formylglycinamide + Tetrahydrofolic acid; catalyst: Trifunctional purine biosynthetic protein adenosine-3 (Gart); in Cytoplasm
45. Adenosine diphosphate ribose + Water => Adenosine monophosphate + D-Ribose 5-phosphate; catalyst: ADP-sugar pyrophosphatase; in Cytoplasm
46. Adenosine triphosphate + D-Ribose 5-phosphate <=> Adenosine monophosphate + Phosphoribosyl pyrophosphate; catalyst: Ribose-phosphate pyrophosphokinase 3 (Prpsap1); EC 2.7.6.1; in Cytoplasm
47. L-Aspartic acid + 5-amino-1-(5-phospho-D-ribosyl)imidazole-4-carboxylate + Adenosine triphosphate <=> SAICAR + Adenosine diphosphate + Phosphoric acid; catalyst: Multifunctional protein ADE2 (Paics); in Cytoplasm
48. SAICAR <=> Fumaric acid + AICAR; catalyst: Adenylosuccinate lyase (Adsl); EC 4.3.2.2; in Cytoplasm
49. AICAR + Pyrophosphate <=> 5-Aminoimidazole-4-carboxamide + Phosphoribosyl pyrophosphate; catalyst: Adenine phosphoribosyltransferase; EC 2.4.2.7; in Cytoplasm
50. AICAR + 10-Formyltetrahydrofolate <=> Tetrahydrofolic acid + Phosphoribosyl formamidocarboxamide; catalyst: Bifunctional purine biosynthesis protein PURH (Atic); in Cytoplasm
51. 5-amino-1-(5-phospho-D-ribosyl)imidazole-4-carboxylate <=> 5-Aminoimidazole ribonucleotide + Carbon dioxide; catalyst: Multifunctional protein ADE2 (Paics); in Cytoplasm
52. Water + Guanosine triphosphate => Guanosine monophosphate + Pyrophosphate; catalyst: Inosine triphosphate pyrophosphatase; EC 3.6.1.19; in Cytoplasm
53. Water + Adenosine triphosphate + 5'-Phosphoribosyl-N-formylglycinamide + L-Glutamine => L-Glutamic acid + Adenosine diphosphate + Phosphoric acid + Phosphoribosylformylglycineamidine; catalyst: Phosphoribosylformylglycinamidine synthase (Pfas); EC 6.3.5.3; in Cytoplasm
54. Adenosine triphosphate + Phosphoribosylformylglycineamidine => Phosphate + Adenosine diphosphate + 5-Aminoimidazole ribonucleotide; catalyst: Trifunctional purine biosynthetic protein adenosine-3 (Gart); in Cytosol
55. 5-Phosphoribosylamine + L-Glutamic acid + Pyrophosphate <=> Water + Phosphoribosyl pyrophosphate + L-Glutamine; catalyst: Amidophosphoribosyltransferase (Ppat); EC 2.4.2.14; in Cytoplasm
56. dGDP + Thioredoxin, mitochondrial (Txn2) + Water <=> Guanosine diphosphate + Thioredoxin, mitochondrial (Txn2); catalyst: Ribonucleoside-diphosphate reductase 1 (Rrm2b, Rrm1); EC 1.17.4.1; in Cytosol
57. Adenosine triphosphate + dGDP => dGTP + Adenosine diphosphate; catalyst: Thioredoxin domain-containing protein 3 (Nme8); EC 2.7.4.6; in Cytoplasm
58. Adenosine triphosphate + Deoxyguanosine <=> Adenosine diphosphate + 2'-Deoxyguanosine 5'-monophosphate; catalyst: Deoxyguanosine kinase; EC 2.7.1.113; in Mitochondrion
59. 2'-Deoxyguanosine 5'-monophosphate + Adenosine triphosphate <=> Adenosine diphosphate + dGDP; EC 2.7.4.8; in Cytoplasm
60. 2'-Deoxyguanosine 5'-monophosphate + Water <=> Deoxyguanosine + Phosphate; catalyst: Cytosolic purine 5'-nucleotidase; EC 3.1.3.5; in Cytoplasm
61. Deoxyguanosine + Phosphate <=> Deoxyribose 1-phosphate + Guanine; catalyst: Purine nucleoside phosphorylase; EC 2.4.2.1; in Cytoplasm
62. Water + Inosine triphosphate => Inosinic acid + Pyrophosphate; catalyst: Inosine triphosphate pyrophosphatase; EC 3.6.1.19; in Cytoplasm
63. IDP + Adenosine triphosphate <=> Inosine triphosphate + Adenosine diphosphate; catalyst: Thioredoxin domain-containing protein 3 (Nme8); EC 2.7.4.6; in Cytoplasm
64. Water + Inosine triphosphate => IDP + Phosphate; EC 3.6.1.5; in Cytoplasm
65. IDP + Water => Inosinic acid + Phosphate; EC 3.6.1.5; in Cytoplasm

Linked pathways
Pentose Phosphate Pathway (SMP0000031) via Phosphoribosyl pyrophosphate

Proteins
Trifunctional purine biosynthetic protein adenosine-3 (Gart, Q64737); Rod cGMP-specific 3',5'-cyclic phosphodiesterase subunit alpha (Pde6a, P27664); Thioredoxin, mitochondrial (Txn2, P97493); Adenylosuccinate synthetase isozyme 1 (Adss1, P28650); Peroxisome assembly factor 2 (Pex6, Q99LC9); Adenylosuccinate lyase (Adsl, P54822); Bifunctional purine biosynthesis protein PURH (Atic, Q9CWJ9); Phosphoribosylformylglycinamidine synthase (Pfas, Q5SUR0); Multifunctional protein ADE2 (Paics, Q9DCL9); Ribonucleoside-diphosphate reductase subunit M2 B (Rrm2b, Q6PEE3); Ribonucleoside-diphosphate reductase large subunit (Rrm1, P07742); Phosphoribosyl pyrophosphate synthase-associated protein 1 (Prpsap1, Q9D0M1); Thioredoxin domain-containing protein 3 (Nme8, Q715T0); Amidophosphoribosyltransferase (Ppat, Q8CIH9); GMP synthase [glutamine-hydrolyzing] (Gmps, Q3THK7); cAMP-specific 3',5'-cyclic phosphodiesterase 4D (Pde4d, Q01063); Xanthine dehydrogenase/oxidase (Xdh, Q00519)

Metabolites
10-Formyltetrahydrofolate; 2'-Deoxyguanosine 5'-monophosphate; 5'-Phosphoribosyl-N-formylglycinamide; 5-Aminoimidazole ribonucleotide; 5-Aminoimidazole-4-carboxamide; 5-Phosphoribosylamine; 5-amino-1-(5-phospho-D-ribosyl)imidazole-4-carboxylate; AICAR; Adenine; Adenosine; Adenosine diphosphate; Adenosine diphosphate ribose; Adenosine monophosphate; Adenosine triphosphate; Adenylsuccinic acid; Ammonia; Carbon dioxide; D-Ribose 5-phosphate; Deoxyadenosine; Deoxyadenosine monophosphate; Deoxyadenosine triphosphate; Deoxyguanosine; Deoxyinosine; Deoxyribose 1-phosphate; Diguanosine tetraphosphate; Fumaric acid; Glycine; Glycineamideribotide; Guanine; Guanosine; Guanosine 2',3'-cyclic phosphate; Guanosine diphosphate; Guanosine monophosphate; Guanosine triphosphate; Hydrogen peroxide; Hypoxanthine; IDP; Inosine; Inosine triphosphate; Inosinic acid; L-Aspartic acid; L-Glutamic acid; L-Glutamine; NAD; NADH; NADP; NADPH; Oxygen; Phosphate; Phosphoribosyl formamidocarboxamide; Phosphoribosyl pyrophosphate; Phosphoribosylformylglycineamidine; Phosphoric acid; Pyrophosphate; Ribose 1-phosphate; SAICAR; Tetrahydrofolic acid; Uric acid; Water; Xanthine; Xanthosine; Xanthylic acid; cAMP; dADP; dGDP; dGTP

Summary
Purine is a water soluble, organic compound. Purines, including purines that have been substituted, are the most widely distributed kind of nitrogen-containing heterocycle in nature. The two most important purines are adenine and guanine. Other notable examples are hypoxanthine, xanthine, theobromine, caffeine, uric acid and isoguanine. This pathway depicts a number of processes including purine nucleotide biosynthesis, purine degradation and purine salvage. The main organ where purine nucleotides are created is the liver. This process starts as 5-phospho-α-ribosyl-1-pyrophosphate, or PRPP, and creates inosine 5’-monophosphate, or IMP. Following a series of reactions, PRPP uses compounds such as tetrahydrofolate derivatives, glycine and ATP, and IMP is produced as a result. Glutamine PRPP amidotransferase catalyzes PRPP into 5-phosphoribosylamine, or PRA. 5-phosphoribosylamine is converted to glycinamide ribotide (GAR) then to formyglycinamide ribotide (FGAR). This set of reactions is catalyzed by a trifunctional enzyme containing GAR synthetase, GAR transformylase and AIR synthetase. FGAR is converted to formylglycinamidine-ribonucleotide (FGAM) by formylglycinamide synthase. FGAM is then converted by aminoimidzaole ribotide synthase to 5-aminoimidazole ribotide (AIR) then carboxylated by aminoimidazole ribotide carboxylase to carboxyaminoimidazole ribotide (CAIR). CAIR is then converted tosuccinylaminoimidazole carboxamide ribotide (SAICAR) by succinylaminoimidazole carboxamide ribotide synthase followed by conversion to AICAR (via adenylsuccinate lyase) then to FAICAR (via aminoimidazole carboxamide ribotide transformylase). FAICAR is finally converted to inosine monophosphate (IMP) by IMP cyclohydrolase. Because of the complexity of this synthetic process, the purine ring is actually composed of atoms derived from many different molecules. The N1 atom arises from the amine group of Asp, the C2 and C8 atoms originate from formate, the N3 and N9 atoms come from the amide group of Gln, the C4, C5 and N7 atoms come from Gly and the C6 atom comes from CO2. IMP creates a fork in the road for the creation of purine, as it can either become GMP or AMP. AMP is generated from IMP via adenylsuccinate synthetase (which adds aspartate) and adenylsuccinate lyase. GMP is generated via the action of IMP dehydrogenase and GMP synthase. Purine nucleotides being catabolized creates uric acid. Beginning from AMP, the enzymes AMP deaminase and nucleotidase work in concert to generate inosine. Alternately, AMP may be dephosphorylate by nucleotidase and then adenosine deaminase (ADA) converts the free adenosine to inosine. The enzyme purine nucleotide phosphorylase (PNP) converts inosine to hypoxanthine, while xanthine oxidase converts hypoxanthine to xanthine and finally to uric acid. GMP and XMP can also be converted to uric acid via the action of nucleotidase, PNP, guanine deaminase and xanthine oxidase. Nucleotide creation stemming from the purine bases and purine nucleosides happens in steps that are called the “salvage pathways”. The free purine bases phosphoribosylated and reconverted to their respective nucleotides.

References
PMID 16141072

Pathway: Purine Metabolism (SMP0063668, PW064649)